One subsystem of EMBL GEMs Streptococcus ratti FA 1 DSM 20564, a genome-scale metabolic model of Streptococcus ratti FA 1 DSM 20564: 6 reactions and 6 genes.
The model file names no subsystems; reactions are grouped by the subsystem or pathway that their identifiers have in BiGG, VMH, KEGG or MetaCyc, so a group may be only a fragment of its pathway.

reaction | equation | compartment | EC | gene rule | PMID
Succinate dehydrogenase | FADH2 + Fumarate -> FAD + Succinate | cytosol | 1.3.5.1 | - | -
Succinyl-CoA synthetase (ADP-forming) | ATP + CoA + Succinate <-> ADP + Phosphate + Succinyl-CoA | cytosol | 6.2.1.5 | - | -
Aconitase | Citrate <-> Isocitrate | cytosol | 4.2.1.3 | WP_003089112.1 | -
Isocitrate dehydrogenase (NADP) | Isocitrate + NADP+ <-> 2-Oxoglutarate + CO2 + NADPH | cytosol | 1.1.1.42 | WP_003089108.1 | -
Citrate lyase | Citrate -> Acetate + Oxaloacetate | cytosol | 4.1.3.6 | WP_003088263.1 and WP_003088264.1 and WP_003088265.1 | -
Citrate synthase | Acetyl-CoA + H2O + Oxaloacetate -> Citrate + CoA + H+ | cytosol | 2.3.3.3 | WP_003089111.1 | -

Subsystem: Citric Acid Cycle